Acetyl-CoA biosynthesis in Marinithermofilum abyssi

Class: Metabolic intermediate biosynthesis. Proteins placed by automatic annotation (unreviewed entries).

Sub-pathway: acetyl-CoA from acetate
Step 1 of 2: acetate kinase (EC 2.7.2.1). Genes: ackA (GCM10011571_11440, A0A8J2VGU5)
  acetate + ATP = acetyl phosphate + ADP [RHEA:11352]
